A KEGG organism pathway
Organism: Persicimonas caeni (Prokaryotes > Bacteria > Deltaproteobacteria > Persicimonas)
The steps and any description are KEGG's general ones. This genome's genes are matched to them by orthology.

[Reactions]
  UDP-glucose <=> UDP-glucuronate. UDP-glucose + H2O + 2 NAD+ <=> UDP-glucuronate + 2 NADH + 2 H+ (R00286, EC 1.1.1.22). Catalysed by UDPglucose 6-dehydrogenase: FRD00_18905.
  D-Glucuronate <=> L-Gulonate. L-Gulonate + NADP+ <=> D-Glucuronate + NADPH + H+ (R01481, EC 1.1.1.2). Catalysed by alcohol dehydrogenase (NADP+): FRD00_16205.
  D-Glucose 1-phosphate => UDP-glucose. UTP + D-Glucose 1-phosphate <=> Diphosphate + UDP-glucose (R00289, EC 2.7.7.9). Catalysed by UTP--glucose-1-phosphate uridylyltransferase: galU (FRD00_03735), FRD00_03825.
  D-Ribulose 5-phosphate <=> D-Xylulose 5-phosphate (R01529, EC 5.1.3.1). Catalysed by ribulose-phosphate 3-epimerase: rpe (FRD00_24235).

The pathway described above: Pentose and glucuronate interconversions - Persicimonas caeni
KEGG pathway pcay00040
Class: Metabolism > Carbohydrate metabolism
